UMP biosynthesis via salvage pathway in Thermotoga petrophila RKU-10

Class: Pyrimidine metabolism. Proteins placed by automatic annotation (unreviewed entries).

Sub-pathway: UMP from uracil
Step 1 of 1: uracil phosphoribosyltransferase (EC 2.4.2.9). Genes: upp (Tnap_0519, D2C6M9)
  UMP + diphosphate = 5-phospho-alpha-D-ribose 1-diphosphate + uracil [RHEA:13017]
